Pathway: Alanine, aspartate and glutamate metabolism - Alcanivorax borkumensis
KEGG pathway abo00250
Organism: Alcanivorax borkumensis (Prokaryotes > Bacteria > other Gammaproteobacteria > Alcanivorax)
The steps and any description are KEGG's general ones. This genome's genes are matched to them by orthology.
Class: Metabolism > Amino acid metabolism

[GABA (gamma-Aminobutyrate) shunt (module M00027, partly present)]
1) L-Glutamate => 4-Aminobutanoate. Reaction R00261. No gene is listed for this step.
2) 4-Aminobutanoate <=> Succinate semialdehyde. 4-Aminobutanoate + 2-Oxoglutarate <=> Succinate semialdehyde + L-Glutamate (R01648, EC 2.6.1.19). Catalysed by 4-aminobutyrate aminotransferase: ABO_0509.
3) Succinate semialdehyde => Succinate. Succinate semialdehyde + NAD+ + H2O <=> Succinate + NADH + H+ (R00713, EC 1.2.1.16). Catalysed by succinate-semialdehyde dehydrogenase / glutarate-semialdehyde dehydrogenase: gabD (ABO_0511). Alternatively: Succinate semialdehyde + NADP+ + H2O <=> Succinate + NADPH + H+ (R00714, EC 1.2.1.16, 1.2.1.79). Catalysed by succinate-semialdehyde dehydrogenase / glutarate-semialdehyde dehydrogenase: gabD.

[Further reactions]
- L-Glutamate <=> Ammonia + 2-Oxoglutarate. L-Glutamate + NAD+ + H2O <=> 2-Oxoglutarate + Ammonia + NADH + H+ (R00243, EC 1.4.1.2). Catalysed by glutamate dehydrogenase: ABO_1595.
- L-Glutamate <=> Ammonia + 2-Oxoglutarate. L-Glutamate + NADP+ + H2O <=> 2-Oxoglutarate + Ammonia + NADPH + H+ (R00248, EC 1.4.1.13, 1.4.1.4). Catalysed by glutamate dehydrogenase (NADP+): gdhA (ABO_2100); glutamate synthase (NADPH) large chain: gltB (ABO_2229); glutamate synthase (NADPH) small chain: gltD (ABO_2228).
- L-Glutamine + 2-Oxoglutarate => L-Glutamate. 2 L-Glutamate + NADP+ <=> L-Glutamine + 2-Oxoglutarate + NADPH + H+ (R00114, EC 1.4.1.13). Catalysed by glutamate synthase (NADPH) large chain: gltB; glutamate synthase (NADPH) small chain: gltD.
- L-Glutamate => L-Glutamine. ATP + L-Glutamate + Ammonia <=> ADP + Orthophosphate + L-Glutamine (R00253, EC 6.3.1.2). Catalysed by glutamine synthetase: glnA (ABO_2262).
- L-Glutamine => Ammonia + L-Glutamate. L-Glutamine + H2O <=> L-Glutamate + Ammonia (R00256, EC 6.3.5.5). Catalysed by carbamoyl-phosphate synthase large subunit: carB (ABO_0318); carbamoyl-phosphate synthase small subunit: carA (ABO_0317).
- L-Glutamine => Carbamoyl phosphate. 2 ATP + L-Glutamine + HCO3- + H2O <=> 2 ADP + Orthophosphate + L-Glutamate + Carbamoyl phosphate (R00575, EC 6.3.5.5). Catalysed by carbamoyl-phosphate synthase large subunit: carB; carbamoyl-phosphate synthase small subunit: carA.
- L-Glutamine => D-Glucosamine 6-phosphate. L-Glutamine + D-Fructose 6-phosphate <=> L-Glutamate + D-Glucosamine 6-phosphate (R00768, EC 2.6.1.16). Catalysed by glutamine---fructose-6-phosphate transaminase (isomerizing): glmS (ABO_2723).
- L-Glutamine => 5-Phosphoribosylamine. 5-Phosphoribosylamine + Diphosphate + L-Glutamate <=> L-Glutamine + 5-Phospho-alpha-D-ribose 1-diphosphate + H2O (R01072, EC 2.4.2.14). Catalysed by amidophosphoribosyltransferase: purF (ABO_1455).
- L-Alanine <=> Pyruvate. L-Alanine + 2-Oxoglutarate <=> Pyruvate + L-Glutamate (R00258, EC 2.6.1.2). Catalysed by alanine-synthesizing transaminase: ABO_1183.
- L-Aspartate <=> Oxaloacetate. L-Aspartate + 2-Oxoglutarate <=> Oxaloacetate + L-Glutamate (R00355, EC 2.6.1.1). Catalysed by aspartate aminotransferase: aspC (ABO_0944).
- L-Aspartate => Oxaloacetate. L-Aspartate + H2O + Oxygen <=> Oxaloacetate + Ammonia + Hydrogen peroxide (R00357, EC 1.4.3.16). Catalysed by L-aspartate oxidase: nadB (ABO_1641).
- L-Aspartate => N6-(1,2-Dicarboxyethyl)-AMP. GTP + IMP + L-Aspartate <=> GDP + Orthophosphate + N6-(1,2-Dicarboxyethyl)-AMP (R01135, EC 6.3.4.4). Catalysed by adenylosuccinate synthase: purA (ABO_2197).
- N6-(1,2-Dicarboxyethyl)-AMP => Fumarate. N6-(1,2-Dicarboxyethyl)-AMP <=> Fumarate + AMP (R01083, EC 4.3.2.2). Catalysed by adenylosuccinate lyase: purB (ABO_1273).
- L-Aspartate => N-Carbamoyl-L-aspartate. Carbamoyl phosphate + L-Aspartate <=> Orthophosphate + N-Carbamoyl-L-aspartate (R01397, EC 2.1.3.2). Catalysed by aspartate carbamoyltransferase catalytic subunit: pyrB (ABO_0035).
- L-Aspartate => N-(L-Arginino)succinate. ATP + L-Citrulline + L-Aspartate <=> AMP + Diphosphate + N-(L-Arginino)succinate (R01954, EC 6.3.4.5). Catalysed by argininosuccinate synthase: argG (ABO_0725).
- N-(L-Arginino)succinate => Fumarate. N-(L-Arginino)succinate <=> Fumarate + L-Arginine (R01086, EC 4.3.2.1). Catalysed by argininosuccinate lyase: argH (ABO_2325).
